Pathway: Alanine, aspartate and glutamate metabolism - Aerococcus sp. Group 1
KEGG pathway aur00250
Organism: Aerococcus sp. Group 1 (Prokaryotes > Bacteria > Bacilli > Aerococcus)
Derived from the reference map by orthology, which does not show that the pathway is active here.
Only part of this genome's gene assignments is listed here.
Class: Metabolism > Amino acid metabolism

[Reactions]
  L-Glutamate <=> Ammonia + 2-Oxoglutarate. L-Glutamate + NADP+ + H2O <=> 2-Oxoglutarate + Ammonia + NADPH + H+ (R00248, EC 1.4.1.4). Catalysed by glutamate dehydrogenase (NADP+): HMPREF9243_1053.
  L-Glutamate => L-Glutamine. ATP + L-Glutamate + Ammonia <=> ADP + Orthophosphate + L-Glutamine (R00253, EC 6.3.1.2). Catalysed by glutamine synthetase: glnA (HMPREF9243_1694).
  L-Glutamine => Ammonia + L-Glutamate. L-Glutamine + H2O <=> L-Glutamate + Ammonia (R00256, EC 3.5.1.2, 6.3.5.5). Catalysed by carbamoyl-phosphate synthase small subunit: carA (HMPREF9243_1216); phosphoribosylformylglycinamidine synthase subunit PurQ / glutaminase: purQ (HMPREF9243_0936).
  L-Glutamine => Carbamoyl phosphate. 2 ATP + L-Glutamine + HCO3- + H2O <=> 2 ADP + Orthophosphate + L-Glutamate + Carbamoyl phosphate (R00575, EC 6.3.5.5). Catalysed by carbamoyl-phosphate synthase small subunit: carA.
  L-Glutamine => D-Glucosamine 6-phosphate. L-Glutamine + D-Fructose 6-phosphate <=> L-Glutamate + D-Glucosamine 6-phosphate (R00768, EC 2.6.1.16). Catalysed by glutamine---fructose-6-phosphate transaminase (isomerizing): glmS (HMPREF9243_1499).
  L-Glutamine => 5-Phosphoribosylamine. 5-Phosphoribosylamine + Diphosphate + L-Glutamate <=> L-Glutamine + 5-Phospho-alpha-D-ribose 1-diphosphate + H2O (R01072, EC 2.4.2.14). Catalysed by amidophosphoribosyltransferase: purF (HMPREF9243_0938).
  Pyruvate => L-Alanine. L-Alanine + NAD+ + H2O <=> Pyruvate + Ammonia + NADH + H+ (R00396, EC 1.4.1.1). Catalysed by alanine dehydrogenase: ald (HMPREF9243_1273).
  L-Asparagine => L-Aspartate. L-Asparagine + H2O <=> L-Aspartate + Ammonia (R00485, EC 3.5.1.1). Catalysed by L-asparaginase: HMPREF9243_0013.
  L-Aspartate => N6-(1,2-Dicarboxyethyl)-AMP. GTP + IMP + L-Aspartate <=> GDP + Orthophosphate + N6-(1,2-Dicarboxyethyl)-AMP (R01135, EC 6.3.4.4). Catalysed by adenylosuccinate synthase: purA (HMPREF9243_1821).
  N6-(1,2-Dicarboxyethyl)-AMP => Fumarate. N6-(1,2-Dicarboxyethyl)-AMP <=> Fumarate + AMP (R01083, EC 4.3.2.2). Catalysed by adenylosuccinate lyase: purB (HMPREF9243_0943), purB (HMPREF9243_1820).
  L-Aspartate => N-Carbamoyl-L-aspartate. Carbamoyl phosphate + L-Aspartate <=> Orthophosphate + N-Carbamoyl-L-aspartate (R01397, EC 2.1.3.2). Catalysed by aspartate carbamoyltransferase catalytic subunit: pyrB (HMPREF9243_1214).
  L-Aspartate => N-(L-Arginino)succinate. ATP + L-Citrulline + L-Aspartate <=> AMP + Diphosphate + N-(L-Arginino)succinate (R01954, EC 6.3.4.5). Catalysed by argininosuccinate synthase: argG (HMPREF9243_0033).
  N-(L-Arginino)succinate => Fumarate. N-(L-Arginino)succinate <=> Fumarate + L-Arginine (R01086, EC 4.3.2.1). Catalysed by argininosuccinate lyase: argH (HMPREF9243_1813).
